MapMan bin: Protein biosynthesis > organelle translation machineries > mitochondrial ribosome > small subunit proteome > mtRPS13 | psRPS13 component
Species: Ostreococcus lucimarinus
Database: MapMan bin assignment (Mercator4 X4, Ensembl Plants 39)
Identifier: 17.6.1.2.11
Parent bin: Protein biosynthesis > organelle translation machineries > mitochondrial ribosome > small subunit proteome

Genes assigned to this bin (1):
- PRPS13 (Plastid ribosomal protein S13 small ribosomal subunit)
